Organism: Papio anubis. Proteins placed by automatic annotation (unreviewed entries).

Member: leukotriene-A4 hydrolase (EC 3.3.2.6). Genes: ENSPANG00000010987.3 (A0A096NE06)
  leukotriene A4 + H2O = leukotriene B4 [RHEA:22324]

Pathway: leukotriene B4 biosynthesis (lipid metabolism) in Papio anubis.
